16bestgem Heterosigma akashiwo: L-arginine biosynthesis II (acetyl cycle)
Organism: Heterosigma akashiwo
8 reactions and 20 genes.

reaction | equation | compartment | EC | gene rule | PMID
CARBPSYN-RXN: Carbon-dioxide:L-glutamine amido-ligase (ADP-forming, | 2 ATP + L-glutamine + hydrogencarbonate + H2O → L-glutamate + carbamoyl phosphate + 2 ADP + phosphate + 2 H+ | cytosol | - | (H_akashiwo_Contig297_17_3) or (H_akashiwo_Contig1302_1_1) or (H_akashiwo_Contig1241_2_1 and H_akashiwo_Contig1322_5_1) or (H_akashiwo_Contig1941_4_2 and H_akashiwo_Contig1915_1_1) or (H_akashiwo_Contig173_2_1) or (H_akashiwo_Contig152_5_1) | -
ORNCARBAMTRANSFER-RXN: Carbamoyl-phosphate:L-ornithine carbamoyltransferase | L-ornithine + carbamoyl phosphate ⇌ H+ + L-citrulline + phosphate | cytosol | - | H_akashiwo_Contig28_81_1 | -
ARGSUCCINSYN-RXN: L-Citrulline:L-aspartate ligase (AMP-forming) | L-aspartate + L-citrulline + ATP → H+ + L-arginino-succinate + diphosphate + AMP | cytosol | - | H_akashiwo_Contig8_53_1 | -
ARGSUCCINLYA-RXN: N-(L-Argininosuccinate) arginie-lyase | L-arginino-succinate ⇌ L-arginine + fumarate | cytosol | - | (H_akashiwo_Contig1644_1_1) or (H_akashiwo_Contig971_2_1) | -
GLUTAMATE-N-ACETYLTRANSFERASE-RXN: N2-Acetyl-L-ornithine:L-glutamate N-acetyltransferase | L-glutamate + N-acetyl-L-ornithine → N-acetyl-L-glutamate + L-ornithine | cytosol | - | (H_akashiwo_Contig8_151_1) or (H_akashiwo_Contig23_32_1) | -
ACETYLGLUTKIN-RXN: ATP:N-acetyl-L-glutamate 5-phosphotransferase | N-acetyl-L-glutamate + ATP ⇌ N-acetylglutamyl-phosphate + ADP | cytosol | - | (H_akashiwo_Contig202_10_1) or (H_akashiwo_Contig17_55_1) or (H_akashiwo_Contig286_13_1) | -
N-ACETYLGLUTPREDUCT-RXN: N-Acetyl-L-glutamate-5-semialdehyde:NADP+ 5-oxidoreductase | N-acetyl-L-glutamate 5-semialdehyde + NADP+ + phosphate ⇌ H+ + N-acetylglutamyl-phosphate + NADPH | cytosol | - | (H_akashiwo_Contig17_55_1) or (H_akashiwo_Contig620_3_2 and H_akashiwo_Contig599_11_1) or (H_akashiwo_Contig202_10_1) or (H_akashiwo_Contig47_6_4) | -
N-ACETYLTRANSFER-RXN: Acetyl-CoA:L-glutamate N-acetyltransferase | L-glutamate + acetyl-CoA ⇌ H+ + N-acetyl-L-glutamate + CoA | cytosol | - | (H_akashiwo_Contig23_32_1) or (H_akashiwo_Contig8_151_1) or (H_akashiwo_Contig17_55_1) | -

Genes: H_akashiwo_Contig202_10_1, H_akashiwo_Contig17_55_1, H_akashiwo_Contig286_13_1, H_akashiwo_Contig1644_1_1, H_akashiwo_Contig971_2_1, H_akashiwo_Contig8_53_1, H_akashiwo_Contig297_17_3, H_akashiwo_Contig1302_1_1, H_akashiwo_Contig1241_2_1, H_akashiwo_Contig1322_5_1, H_akashiwo_Contig1941_4_2, H_akashiwo_Contig1915_1_1, H_akashiwo_Contig173_2_1, H_akashiwo_Contig152_5_1, H_akashiwo_Contig8_151_1, H_akashiwo_Contig23_32_1, H_akashiwo_Contig620_3_2, H_akashiwo_Contig599_11_1, H_akashiwo_Contig47_6_4, H_akashiwo_Contig28_81_1